A KEGG organism pathway
Organism: Actibacterium sp. EMB200-NS6 (Prokaryotes > Bacteria > Alphaproteobacteria > Actibacterium)
Projected from a reference pathway through KEGG orthologs, so not all of it need apply to this organism.
Only part of this genome's gene assignments is listed here.

Genes:
* TQ29_02055: DNA-directed RNA polymerase subunit alpha [K03040; EC 2.7.7.6]
* TQ29_01890: DNA-directed RNA polymerase subunit beta [K03043; EC 2.7.7.6]
* TQ29_01900: DNA-directed RNA polymerase subunit beta' [K03046; EC 2.7.7.6]
* TQ29_01690: DNA-directed RNA polymerase subunit omega [K03060; EC 2.7.7.6]

The pathway described above: RNA polymerase - Actibacterium sp. EMB200-NS6
KEGG pathway con03020
Class: Genetic Information Processing > Transcription
